AGORA2 Lachnospiraceae nov ERR2221263: Fructose and mannose metabolism
Organism: Lachnospiraceae nov ERR2221263
3 reactions and 3 genes.
Reactions are grouped by the subsystem they have in other AGORA2 strains.

1. D-Fructose 1-Phosphate D-Glyceraldehyde-3-Phosphate-Lyase (FBA2), EC 4.1.2.13
   D-Fructose 1-phosphate <-> Dihydroxyacetone phosphate + D-Glyceraldehyde  (cytoplasm)
   Genes: ERR2221263.contigs.RAST.CDS.2200
   Rhea 30854; KEGG R02568; MetaNetX MNXR99460

2. Hexokinase (D-Fructose:ATP) (HEX7), EC 2.7.1.1, 2.7.1.4
   ATP + D-Fructose -> ADP + D-Fructose 6-phosphate + proton  (cytoplasm)
   Genes: ERR2221263.contigs.RAST.CDS.577
   KEGG R00867; MetaNetX MNXR100614

3. Mannose-6-Phosphate Isomerase (MAN6PI), EC 5.3.1.8
   D-Mannose 6-phosphate <-> D-Fructose 6-phosphate  (cytoplasm)
   Genes: ERR2221263.contigs.RAST.CDS.469
   KEGG R01819; MetaNetX MNXR101382

Genes: ERR2221263.contigs.RAST.CDS.2200, ERR2221263.contigs.RAST.CDS.577, ERR2221263.contigs.RAST.CDS.469